L-phenylalanine biosynthesis in Qipengyuania flava

Class: Amino-acid biosynthesis. Proteins placed by automatic annotation (unreviewed entries).

Sub-pathway: phenylpyruvate from prephenate
Step 1 of 1: prephenate dehydratase (EC 4.2.1.51). Genes: pheA (EKJ_06960, A0A3T1CFV4)
  prephenate + H(+) = 3-phenylpyruvate + CO2 + H2O [RHEA:21648]
